Tetrahydrofolate interconversion in Tenacibaculum soleae

Class: One-carbon metabolism. Proteins placed by automatic annotation (unreviewed entries).

Member: glycine hydroxymethyltransferase (EC 2.1.2.1). Genes: glyA (BA195_11940, A0A1B9XXM8)
  (6R)-5,10-methylene-5,6,7,8-tetrahydrofolate + glycine + H2O = (6S)-5,6,7,8-tetrahydrofolate + L-serine [RHEA:15481]
Member: methylenetetrahydrofolate reductase (NADH) (EC 1.5.1.54); methylenetetrahydrofolate reductase [NAD(P)H] (EC 1.5.1.20). Genes: BA195_13050 (A0A1B9XWH0)
  (6S)-5-methyl-5,6,7,8-tetrahydrofolate + NAD(+) = (6R)-5,10-methylene-5,6,7,8-tetrahydrofolate + NADH + H(+) [RHEA:19821]
Member: formate--tetrahydrofolate ligase (EC 6.3.4.3). Genes: fhs (BA195_00035, A0A1B9Y010)
  (6S)-5,6,7,8-tetrahydrofolate + formate + ATP = (6R)-10-formyltetrahydrofolate + ADP + phosphate [RHEA:20221]
Member: methylenetetrahydrofolate dehydrogenase (NADP(+)) (EC 1.5.1.5); methenyltetrahydrofolate cyclohydrolase (EC 3.5.4.9). Genes: folD (BA195_11125, A0A1B9XX83)
  (6R)-5,10-methylene-5,6,7,8-tetrahydrofolate + NADP(+) = (6R)-5,10-methenyltetrahydrofolate + NADPH [RHEA:22812]
  (6R)-5,10-methenyltetrahydrofolate + H2O = (6R)-10-formyltetrahydrofolate + H(+) [RHEA:23700]
